Organism: Mimulus guttatus
Source: PlantRegMap
Method: promoter motif matches that lie in conserved elements or pass the FunTFBS conservation filter

Targets with a functional binding site (FunTFBS) (16):
Migut.A00332, Migut.C00090, Migut.C00770, Migut.D02022, Migut.E00576, Migut.E01336, Migut.E01402, Migut.F00102, Migut.F01011, Migut.F01201, Migut.J00878, Migut.K01365, Migut.L01013, Migut.M00017, Migut.N01001, Migut.N03110

Targets with a motif in a conserved element (124):
Migut.A00734 Migut.A00845 Migut.A00893 Migut.A01034 Migut.B00121 Migut.B00722 Migut.B01455 Migut.B01530 Migut.B01599 Migut.B01740 Migut.C00350 Migut.C00616 Migut.C00918 Migut.C01098 Migut.C01099 Migut.D00108 Migut.D00207 Migut.D00320 Migut.D00386 Migut.D00389 Migut.D00469 Migut.D00680 Migut.D00715 Migut.D01295 Migut.D01566
Migut.D02179 Migut.D02193 Migut.D02385 Migut.E00104 Migut.E00294 Migut.E00306 Migut.E00325 Migut.E00752 Migut.E00879 Migut.E01056 Migut.E01057 Migut.E01211 Migut.E01412 Migut.E01426 Migut.E01670 Migut.E01825 Migut.F00133 Migut.F00136 Migut.F00171 Migut.F00340 Migut.F01942 Migut.F01969 Migut.G00170 Migut.G00181 Migut.G00435
Migut.G00547 Migut.G00607 Migut.G00718 Migut.G00758 Migut.G00798 Migut.G00925 Migut.G01029 Migut.G01274 Migut.H00286 Migut.H00350 Migut.H00577 Migut.H01336 Migut.H01586 Migut.H01756 Migut.H02550 Migut.I00236 Migut.I00240 Migut.I00242 Migut.I00250 Migut.I00280 Migut.I00387 Migut.I00442 Migut.I00811 Migut.I01032 Migut.I01044
Migut.J00101 Migut.J00131 Migut.J00407 Migut.J00612 Migut.J01630 Migut.K00002 Migut.K00017 Migut.K00115 Migut.K00128 Migut.K00129 Migut.K00498 Migut.K00736 Migut.K01127 Migut.L00535 Migut.L00536 Migut.L00708 Migut.L00709 Migut.L00710 Migut.L00711 Migut.L01068 Migut.L01069 Migut.L01075 Migut.L01392 Migut.L01700 Migut.L01701
Migut.M00063 Migut.M01116 Migut.M01225 Migut.M01278 Migut.M01388 Migut.M01557 Migut.M01569 Migut.M01593 Migut.M01594 Migut.N00862 Migut.N01454 Migut.N01535 Migut.N01741 Migut.N02343 Migut.N02395 Migut.N02600 Migut.N02688 Migut.N02726 Migut.N02738 Migut.N02988 Migut.N03091 Migut.N03197 Migut.O00302 Migut.O00608

Regulon: Migut.L01522 targets
